Organism: Macaca mulatta

Receptors in cell-cell communication lists:
CD209 (CD209 antigen): listed by ConnectomeDB2025; inferred from the human pair; PMID 16246332, 16282604
[this ligand]: listed by ConnectomeDB2025; inferred from the human pair; PMID 11520797
HAVCR2: listed by ConnectomeDB2025; inferred from the human pair; PMID 26982724
LOC708398: listed by ConnectomeDB2025; inferred from the human pair; PMID 24743304

Ligand: CEACAM1